Organism: Neotabrizicola shimadae. Proteins placed by automatic annotation (unreviewed entries).

Member: molybdopterin synthase (EC 2.8.1.12). Genes: JO391_11155 (A0A8G0ZTE0)
  2 [molybdopterin-synthase sulfur-carrier protein]-C-terminal-Gly-aminoethanethioate + cyclic pyranopterin phosphate + H2O = molybdopterin + 2 [molybdopterin-synthase sulfur-carrier protein]-C-terminal Gly-Gly + 2 H(+) [RHEA:26333]
Member: molybdopterin molybdotransferase (EC 2.10.1.1). Genes: JO391_08005 (A0A8G1EEK7)
  adenylyl-molybdopterin + molybdate = Mo-molybdopterin + AMP + H(+) [RHEA:35047]
Member: GTP 3',8-cyclase (EC 4.1.99.22). Genes: moaA (JO391_05725, A0A8G0ZY81)
  GTP + AH2 + S-adenosyl-L-methionine = (8S)-3',8-cyclo-7,8-dihydroguanosine 5'-triphosphate + 5'-deoxyadenosine + L-methionine + A + H(+) [RHEA:49576]
Member: cyclic pyranopterin monophosphate synthase (EC 4.6.1.17). Genes: moaC (JO391_08000, A0A8G1EDD8)
  (8S)-3',8-cyclo-7,8-dihydroguanosine 5'-triphosphate = cyclic pyranopterin phosphate + diphosphate [RHEA:49580]
Other members. Genes: moaB (JO391_10355, A0A8G0ZT12), JO391_07650 (A0A8G0ZZQ1)

Pathway: molybdopterin biosynthesis (cofactor biosynthesis) in Neotabrizicola shimadae.
